Organism: Lonicera japonica
Source: MapMan bin assignment (PLAZA 5.0)

Genes assigned to this bin (1):
- Lj9A418T22

MapMan bin: Photosynthesis > photophosphorylation > cytochrome b6/f complex > assembly > assembly factor (DAC)
Identifier: 1.1.2.9.6
Parent bin: Photosynthesis > photophosphorylation > cytochrome b6/f complex > assembly
